scopoletin biosynthesis

Organism: Salvia miltiorrhiza Bunge
Source: RedsageCyc enzyme list, placed on PMN pathways by enzyme name (computationally predicted pathway/genome database)

Reactions in order:
1. S-adenosyl-L-methionine + (E)-caffeoyl-CoA => H+ + feruloyl-CoA + S-adenosyl-L-homocysteine (EC 2.1.1.104; CAFFEOYL-COA-O-METHYLTRANSFERASE-RXN)
   enzyme: caffeoyl-CoA O-methyltransferase, encoded by SMIL_00025480, SMIL_00025481, SMIL_00004088, SMIL_00024524, SMIL_00010061, SMIL_00010062
2. feruloyl-CoA + 2-oxoglutarate + dioxygen => 6'-hydroxyferuloyl-CoA + succinate + CO2 (EC 1.14.11; RXN-12349)
   enzyme: 4-feruloyl 2-hydroxylase, encoded by SMIL_00013222, SMIL_00026609
3. 6'-hydroxyferuloyl-CoA => scopoletin + coenzyme A (RXN-12350; spontaneous)

Genes (8): SMIL_00025480, SMIL_00025481, SMIL_00004088, SMIL_00024524, SMIL_00010061, SMIL_00010062, SMIL_00013222, SMIL_00026609

Identifier: PWY-6792
Pathway class: Coumarins Biosynthesis
Linked pathways: (E)-caffeoyl-CoA -> phenylpropanoid biosynthesis
Evidence in the reference record: experimental
References: PMID 18547395

Summary (from the reference record of this pathway):
Scopoletin (7-hydroxy-6-methoxy coumarin) is a hydroxycoumarin. It is found in a number of plant species including Arabidopsis, cassava, sweet potato, sunflower, cotton and tobacco [PMID 19004461, 18547395]. Scopoletin is thought to be involved in plant defense responses. In tobacco, accumulation of scopoletin was shown to strongly correlate with tobacco mosaic virus-induced localized acquired resistance [PMID 12060240]. Scopoletin was indicated to have many pharmacological effects as well, such as antidepressant [PMID 20599906], anti-arthritic [PMID 21078410], anti-gastro-esophageal inflammatory [PMID 21163341], potential in ameliorate insulin resistance [PMID 20886413], and potential in treatment of hypertriglyceridemia [PMID 17786283]. In addition, it was also shown to have antitermite activity [PMID 20563628]. The biosynthesis pathway leading to scopoletin in plants is still largely unclear. Genetic and biochemical evidence in Arabidopsis supports that, in this plant, scopoletin is derived from feruloyl-CoA, not ferulate [PMID 18547395] as previously thought. A 2-oxoglutarate-dependent dioxygenase is responsible for the ortho-hydroxylation of feruloyl-CoA, an important branch point from lignin biosynthesis. Ortho-hydroxylation of the feruloyl-CoA aromatic ring is followed by trans-cis isomerization of the side chain, and subsequent lactonization to close the ring and yield scopoletin. The mechanism of the E-Z isomerization step in the biosynthesis of coumarins varies between genera or even species, for being either light-dependent photoisomerization or light-independent enzyme catalyzed isomerization [PMID 19004461]. It is not clear what mechanism is involved in the above depicted scopoletin biosynthesis pathway in Arabidopsis.
